Organism: Ananas comosus
Source: MapMan bin assignment (PLAZA 5.0)

Genes assigned to this bin (2):
- LOC109727798 (uncharacterized LOC109727798)
- LOC109724947 (elongation factor Ts, mitochondrial)

MapMan bin: Protein biosynthesis > organelle machinery > translation elongation > elongation factor (EF-Ts)
Identifier: 17.7.4.2
Parent bin: Protein biosynthesis > organelle machinery > translation elongation
